MapMan bin: Multi-process regulation > G-protein-dependent signalling > G-protein coupled receptor (GPCR)
Species: Coffea canephora
Database: MapMan bin assignment (PLAZA 5.0)
Identifier: 27.9.1
Parent bin: Multi-process regulation > G-protein-dependent signalling

Genes assigned to this bin (1):
- Cc08_g01010
